Carbohydrate-active enzymes of one genome, by CAZy family (locus or protein name [GenBank protein]).
Glycoside Hydrolases (GH) in 33 proteins; GlycosylTransferases (GT) in 26 proteins; Polysaccharide Lyases (PL) in 2 proteins; Carbohydrate Esterases (CE) in 2 proteins; Carbohydrate-Binding Modules (CBM) in 8 proteins

GH1 (8): NOV96_01695 [UYZ66591.1]; NOV96_01750 [UYZ66601.1]; NOV96_04035 [UYZ67029.1]; NOV96_05350 (LacG) [UYZ67272.1]; NOV96_01765 [UYZ66604.1]; NOV96_01705 [UYZ66593.1]; NOV96_10460 [UYZ66214.1]; NOV96_09760 [UYZ66097.1]
GH2 (1): NOV96_04835 (UidA) [UYZ67175.1]
GH3 (2): NOV96_04870 [UYZ67181.1]; NOV96_04875 [UYZ67182.1]
GH4 (1): NOV96_10465 [UYZ66215.1]
GH13 (3): NOV96_03530 (GtfA) [UYZ66939.1]; NOV96_03535 [UYZ66940.1]; NOV96_09550 (TreC) [UYZ66058.1]
GH23 (1): NOV96_06265 [UYZ65459.1]
GH25 (1): NOV96_08270 [UYZ65826.1]
GH32 (2): NOV96_01830 [UYZ66617.1]; NOV96_07790 [UYZ65739.1]
GH35 (1): NOV96_00690 [UYZ66404.1]
GH36 (2): NOV96_03510 [UYZ66935.1]; NOV96_09800 [UYZ66105.1]
GH73 (1): NOV96_07570 (fragment) [UYZ67347.1]
GH77 (2): NOV96_10695 (MalQ) [UYZ66254.1]; NOV96_00830 (MalQ) [UYZ66430.1]
GH88 (1): NOV96_04590 [UYZ67131.1]
GH95 (1): NOV96_05420 [UYZ67283.1]
GH136 (1): NOV96_09630 [UYZ66073.1]
GH170 (1): NOV96_10455 [UYZ66213.1]
GH185 (1): NOV96_09635 [UYZ66074.1]
GT2 (9): NOV96_07160 [UYZ65627.1]; NOV96_08935 (fragment) [UYZ65940.1]; NOV96_01425 [UYZ66542.1]; NOV96_07520 [UYZ65688.1]; NOV96_07505 [UYZ65685.1]; NOV96_07555 [UYZ65695.1]; NOV96_10755 [UYZ66266.1]; NOV96_05625 [UYZ67313.1]; NOV96_07320 [UYZ65654.1]
GT4 (4): NOV96_07560 [UYZ65696.1]; NOV96_07510 [UYZ65686.1]; NOV96_07955 [UYZ65769.1]; NOV96_07950 [UYZ65768.1]
GT5 (1): NOV96_05580 (GlgA) [UYZ67304.1]
GT8 (1): NOV96_07525 [UYZ65689.1]
GT26 (1): NOV96_07330 [UYZ65656.1]
GT28 (1): NOV96_02020 [UYZ66653.1]
GT35 (2): NOV96_00835 (GlgP) [UYZ66431.1]; NOV96_04235 (GlgP) [UYZ67069.1]
GT51 (3): NOV96_02485 (Pbp2A) [UYZ66743.1]; NOV96_00915 (Pbp1A) [UYZ66447.1]; NOV96_10020 (Pbp1B) [UYZ66148.1]
GT119 (2): NOV96_03930 [UYZ67009.1]; NOV96_08255 [UYZ65823.1]
GTnc (2): NOV96_07515 [UYZ65687.1]; NOV96_07495 [UYZ65683.1]
PL12 (1): NOV96_04630 [UYZ67138.1]
CE4 (1): NOV96_03105 [UYZ66857.1]
CE9 (1): NOV96_04415 (NagA) [UYZ67099.1]
CBM41+CBM41+GH13+CBM41+CBM41+CBM48+GH13 (1): NOV96_02100 [UYZ66668.1]
CBM48+GH13 (1): NOV96_05575 (GlgB) [UYZ67303.1]
CBM50 (2): NOV96_10835 [UYZ66282.1]; NOV96_09555 [UYZ66059.1]
CBM68+CBM48+GH13 (1): NOV96_10725 (PulA) [UYZ66260.1]
CBM70+PL8 (1): NOV96_04615 (HylA) [UYZ67136.1]

Name of this entry: Streptococcus suis WUSS030.